Choline degradation in Proteus columbae

Class: Amine and polyamine metabolism. Proteins placed by automatic annotation (unreviewed entries).

Member: choline trimethylamine-lyase (EC 4.3.99.4). Genes: cutC (F1325_17050, A0A6I7D809)
  choline = trimethylamine + acetaldehyde [RHEA:35095]
Member. Genes: cutD (F1325_17045, A0A6I7DGM4)
  glycyl-[protein] + reduced [flavodoxin] + S-adenosyl-L-methionine = glycin-2-yl radical-[protein] + semiquinone [flavodoxin] + 5'-deoxyadenosine + L-methionine + H(+) [RHEA:61976]
